Wfikkn1
Organism: Mus musculus (translated from human by orthology)
Evidence: text mining, prediction, high-throughput screens or automatic expansion of pathway diagrams; not curated as such by hand
Identifier: Q8R0S6
Protein name: WAP, Kazal, immunoglobulin, Kunitz and NTR domain-containing protein 1

Text-mined or predicted regulation:
- Transcription factors without a cited paper, each regulates transcription of Wfikkn1: Egr1, Hnf4a [PAZAR, DoRothEA confidence D]